S-adenosylmethioninamine biosynthesis in Anseranas semipalmata

Class: Amine and polyamine biosynthesis. Proteins placed by automatic annotation (unreviewed entries).

Sub-pathway: S-adenosylmethioninamine from S-adenosyl-L-methionine
Step 1 of 1: adenosylmethionine decarboxylase (EC 4.1.1.50). Genes: Amd1 (ANSSEM_R04083, A0A7K9V8P6)
  S-adenosyl-L-methionine + H(+) = S-adenosyl 3-(methylsulfanyl)propylamine + CO2 [RHEA:15981]
